D-galactose degradation I (Leloir pathway) in Halopteris paniculata
Subsystem of phaeogem Halopteris paniculata, a genome-scale metabolic model of Halopteris paniculata. It holds 4 reactions and 20 genes.

1. D-galactose 1-epimerase
   β-D-galactopyranose ⇌ α-D-galactopyranose  (cytosol)
   Genes: (H_paniculata_contig230_6165_1) or (H_paniculata_contig8840_16743_1 and H_paniculata_contig29155_7952_1)

2. ATP:D-galactose 1-phosphotransferase
   α-D-galactopyranose + ATP ⇌ H+ + α-D-galactose 1-phosphate + ADP  (cytosol)
   Genes: (H_paniculata_contig7191_15167_1) or (H_paniculata_contig575_13309_1) or (H_paniculata_contig7136_15113_1) or (H_paniculata_contig575_13308_1 and H_paniculata_contig575_13309_1) or (H_paniculata_contig39602_10283_1 and H_paniculata_contig8193_16212_1 and H_paniculata_contig68813_14804_1 and H_paniculata_contig7543_15524_1) or (H_paniculata_contig575_13308_1) or (H_paniculata_contig864_16601_1) or (H_paniculata_contig864_16599_1)

3. alpha-D-Glucose 1-phosphate 1,6-phosphomutase
   α-D-glucopyranose 1-phosphate ⇌ D-glucopyranose 6-phosphate  (cytosol)
   Genes: (H_paniculata_contig85_16480_1) or (H_paniculata_contig593_13561_1) or (H_paniculata_contig3275_8791_1) or (H_paniculata_contig615_13864_1) or (H_paniculata_contig7138_15115_1)

4. UDPglucose 4-epimerase
   UDP-α-D-glucose ⇌ UDP-α-D-galactose  (cytosol)
   Genes: (H_paniculata_contig204_5284_1) or (H_paniculata_contig415_10664_1) or (H_paniculata_contig8840_16743_1 and H_paniculata_contig29155_7952_1)